Type VIII secretion system in Oricola thermophila MEBiC13590

Genome GCF_013358405.1 (Alphaproteobacteria); 2 of 4 orthologous groups present.

- CsgA, Curli fimbriae curlin subunit, CsgA/CsgB family (COG6058): HTY61_RS08370 (WP_175276358.1, 145 aa)
- CsgF, Type VIII secretion (curli biogenesis) assembly factor CsgF (COG6061): HTY61_RS13965 (WP_197945320.1, 134 aa)
Not found in this genome: CsgC (COG6059), CsgE (COG6060)
